Pathway: Nucleotide excision repair - Mycobacterium paraterrae
KEGG pathway mpaa03420
Organism: Mycobacterium paraterrae (Prokaryotes > Bacteria > Actinomycetota > Mycobacterium)
The steps and any description are KEGG's general ones. This genome's genes are matched to them by orthology.
Class: Genetic Information Processing > Replication and repair

Nucleotide excision repair (NER) is a mechanism to recognize and repair bulky DNA damage caused by compounds, environmental carcinogens, and exposure to UV-light. In humans hereditary defects in the NER pathway are linked to at least three diseases: xeroderma pigmentosum (XP), Cockayne syndrome (CS), and trichothiodystrophy (TTD). The repair of damaged DNA involves at least 30 polypeptides within two different sub-pathways of NER known as transcription-coupled repair (TCR-NER) and global genome repair (GGR-NER). TCR refers to the expedited repair of lesions located in the actively transcribed strand of genes by RNA polymerase II (RNAP II). In GGR-NER the first step of damage recognition involves XPC-hHR23B complex together with XPE complex (in prokaryotes, uvrAB complex). The following steps of GGR-NER and TCR-NER are similar.

Genes
mfd (MKK62_05325): transcription-repair coupling factor [K03723; EC 5.6.2.4]
MKK62_09835: excinuclease ABC subunit UvrA [K03701]
uvrA (MKK62_11525): excinuclease ABC subunit UvrA [K03701]
uvrB (MKK62_11490): excinuclease ABC subunit UvrB [K03702]
uvrC (MKK62_14020): excinuclease ABC subunit UvrC [K03703]
pcrA (MKK62_04585): DNA helicase PcrA [K03657; EC 5.6.2.4]
MKK62_18250: ATP-dependent DNA helicase UvrD2 [K03657; EC 5.6.2.4]
MKK62_18275: DEAD/DEAH box helicase [K03657; EC 5.6.2.4]
polA (MKK62_11435): DNA polymerase I [K02335; EC 2.7.7.7]
ligA (MKK62_16655): NAD-dependent DNA ligase LigA [K01972; EC 6.5.1.2]
MKK62_04145: DEAD/DEAH box helicase [K10843; EC 5.6.2.4]
